Aminosugar metabolism in Bacillus megaterium NCT 2
Subsystem of AGORA2 Bacillus megaterium NCT 2, a genome-scale metabolic model of Bacillus megaterium NCT 2, version 2.01. It holds 11 reactions and 16 genes.

- N-acetyl-D-glucosamine + ATP → N-acetyl-D-glucosamine 6-phosphate(2-) + ADP + H+ in the cytosol. N-Acetylglucosamine Kinase (EC 2.7.1.59), no gene assigned.
- N-acetyl-D-glucosamine 6-phosphate(2-) + H2O → Acetate + D-Glucosamine 6-phosphate in the cytosol. N-Acetylglucosamine-6-Phosphate Deacetylase (EC 3.5.1.25), encoded by OEA_RS22215.
- D-Glucosamine 6-phosphate + H2O → D-Fructose 6-phosphate + Ammonium in the cytosol. Glucosamine-6-Phosphate Deaminase (EC 3.5.99.6), encoded by OEA_RS22220.
- D-Fructose 6-phosphate + L-glutamine → D-Glucosamine 6-phosphate + L-glutamate in the cytosol. Glutamine-Fructose-6-Phosphate Transaminase (EC 2.6.1.16), encoded by 1138452.3.156.peg.
- N-Acetyl-D-glucosamine 1-phosphate + H+ + UTP → Diphosphate + UDP-N-acetyl-alpha-D-glucosamine(2-) in the cytosol. UDP-N-Acetylglucosamine Diphosphorylase (EC 2.7.7.23), encoded by 1138452.3.45_5_4.peg.
- UDP-N-acetyl-alpha-D-glucosamine(2-) ⇌ UDP-N-acetyl-D-mannosamine in the cytosol. UDP-N-acetylglucosamine 2-epimerase (EC 5.1.3.14), encoded by OEA_RS22435 or OEA_RS28400 or OEA_RS02055.
- UDP-N-acetyl-D-mannosamine + Undecaprenyl diphospho N-acetyl-glucosamine ⇌ N-Acetyl-beta-D-mannosaminyl-1,4-N-acetyl-D- glucosaminyldiphosphoundecaprenol + H+ + UDP in the cytosol. beta-1,4-N-acetylmannosaminyltransferase (EC 2.4.1.187), encoded by OEA_RS02205.
- H2O + 2 NAD+ + UDP-N-acetyl-D-mannosamine → 3 H+ + 2 NADH + UDP-N-acetyl-D-mannosaminouronate in the cytosol. UDP-N-acetyl-D-mannosamine oxidoreductase (EC 1.1.1.336), encoded by OEA_RS02200.
- H2O + UDP-N-acetyl-alpha-D-glucosamine(2-) ⇌ N-acetyl-D-mannosamine + H+ + UDP in the cytosol. UDP-N-acetyl-D-glucosamine 2-epimerase (Hydrolysis) (EC 3.2.1.183, 5.1.3.14, 5.1.3.7), encoded by OEA_RS28400 or OEA_RS02055 or OEA_RS22435.
- UDP-N-acetyl-alpha-D-glucosamine(2-) ⇌ UDP-N-acetyl-D-galactosamine(2-) in the cytosol. UDP-N-Acetylglucosamine 4-Epimerase (EC 5.1.3.7), encoded by OEA_RS28375 or OEA_RS22455 or OEA_RS24635 or OEA_RS22830 or OEA_RS28365.
- Phosphoenolpyruvate + UDP-N-acetyl-alpha-D-glucosamine(2-) ⇌ phosphate + UDP-N-acetyl-3-O-(1-carboxyvinyl)-D-glucosamine in the cytosol. UDP-N-acetylglucosamine 1-carboxyvinyltransferase (EC 2.5.1.7), encoded by OEA_RS02125 or OEA_RS01980.

Genes: OEA_RS22215, OEA_RS22220, 1138452.3.156.peg, OEA_RS02205, OEA_RS02200, OEA_RS22435, OEA_RS28400, OEA_RS02055, OEA_RS28375, OEA_RS22455, OEA_RS24635, OEA_RS22830, OEA_RS28365, OEA_RS02125, OEA_RS01980, 1138452.3.45_5_4.peg